Organism: Helicobacter ailurogastricus. Proteins placed by automatic annotation (unreviewed entries).

Member: phosphogluconate dehydratase (EC 4.2.1.12). Genes: edd (HAL011_05840, A0A0K2X3P1)
  6-phospho-D-gluconate = 2-dehydro-3-deoxy-6-phospho-D-gluconate + H2O [RHEA:17277]

Pathway: Entner-Doudoroff pathway (carbohydrate metabolism) in Helicobacter ailurogastricus.
